Regulation of insulin secretion

Organism: Gallus gallus
Source: Reactome R-GGA-422356; GO: regulation of insulin secretion (GO:0050796)

Inferred computationally, by protein orthology, from the curated human pathway; names of forms and residue numbers follow that pathway's proteins.

Evidence (PubMed): 18200017, 16556766, 16321791, 11815463, 11078440

Part of: Integration of energy metabolism
Sub-pathways:
- Glucagon-like Peptide-1 (GLP1) regulates insulin secretion
- Free fatty acids regulate insulin secretion
- Acetylcholine regulates insulin secretion
- Adrenaline,noradrenaline inhibits insulin secretion

Steps, following the curated links (steps without a link are placed after those that make their inputs):

Reaction 1: Transport of Extracellular Glucose to the Cytosol by GLUT1 and GLUT2
Inputs: Glc [extracellular region]
Outputs: Glc [cytosol]
Enzyme or catalyst: GLUT1,2 [plasma membrane], D-glucose transmembrane transporter activity
Where:
  Glc = D-glucopyranose
  GLUT1,2 = any of GLUT1 / SLC2A1 tetramer, GLUT2 / SLC2A2 tetramer
  GLUT1 / SLC2A1 tetramer = complex of 4 SLC2A1
  GLUT2 / SLC2A2 tetramer = complex of 4 SLC2A2
Evidence (PubMed): 7929812, 8987985, 9751501, 8457197, 11780755, 7593639, 7589840, 17380317, 8027028

Reaction 2: KCNJ11 tetramer:ABCC8 tetramer binds 4xATP, closing the channel
Inputs: KCNJ11 tetramer:ABCC8:Mg2+:ADP tetramer [plasma membrane] + 4 ATP [cytosol]
Outputs: KCNJ11:ATP tetramer:ABCC8 tetramer [plasma membrane] + 4 Mg2+:ADP [cytosol]
Enzyme or catalyst: KCNJ11 tetramer:ABCC8:Mg2+:ADP tetramer [plasma membrane], ATP binding (active unit: ABCC8)
Activated by: PRKACB [cytosol] | RAPGEF4:cAMP Complex [plasma membrane] | Glc [cytosol] | RAPGEF3:cAMP complex [plasma membrane]
Inhibited by: Zn2+ [extracellular region]
Where:
  KCNJ11 tetramer:ABCC8:Mg2+:ADP tetramer = complex of 4 ABCC8:Mg2+:ADP, 4 KCNJ11
  ABCC8:Mg2+:ADP = complex of ABCC8, Mg2+:ADP
  Mg2+:ADP = complex of ADP(3-), Mg2+
  KCNJ11:ATP tetramer:ABCC8 tetramer = complex of 4 ABCC8, 4 KCNJ11:ATP
  KCNJ11:ATP = complex of ATP, KCNJ11
  RAPGEF4:cAMP Complex = complex of 2 cAMP, RAPGEF4
  cAMP = 3',5'-cyclic AMP(1-)
  RAPGEF3:cAMP complex = complex of cAMP, RAPGEF3
Evidence (PubMed): 17919183, 16332676, 19587354, 16556766, 18596924, 16513675, 11078440, 10868950, 20086079, 10194514, 18346985, 10206966, 10866047, 17021801, 17380317
Followed by: step 3

Reaction 3: Calcium Influx through Voltage-gated Calcium Channels
Inputs: Ca2+ [extracellular region]
Outputs: Ca2+ [cytosol]
Enzyme or catalyst: Voltage-gated Calcium Channels (pancreatic beta cell) [plasma membrane], voltage-gated calcium channel activity
Where:
  Voltage-gated Calcium Channels (pancreatic beta cell) = any of Voltage-gated Calcium Channel, L-type 1.2, Voltage-gated Calcium Channel, L-type, 1.3, Voltage-gated Calcium Channel, R-type 2.3
  Voltage-gated Calcium Channel, L-type 1.2 = complex of CACNA2D2(19-1150), Beta Subunit of Voltage-dependent Calcium Channel (pancreatic beta cell), CACNA1C
  Beta Subunit of Voltage-dependent Calcium Channel (pancreatic beta cell) = any of CACNB2, LOC107050029
  Voltage-gated Calcium Channel, L-type, 1.3 = complex of CACNA1D, CACNA2D2(19-1150), Beta Subunit of Voltage-dependent Calcium Channel (pancreatic beta cell)
  Voltage-gated Calcium Channel, R-type 2.3 = complex of CACNA1E, CACNA2D2(19-1150), Beta Subunit of Voltage-dependent Calcium Channel (pancreatic beta cell)
Evidence (PubMed): 1309948, 11815462, 10424882, 16868246, 15585596, 16513675, 11815463, 11815460, 17660294, 15504896, 15000528
Follows, from another pathway: Potassium voltage-gated channels close in reponse to PKA (in Glucagon-like Peptide-1 (GLP1) regulates insulin secretion)

Reaction 4: Meglitinides bind ABCC8
Inputs: KCNJ11 tetramer:ABCC8:Mg2+:ADP tetramer [plasma membrane] + Meglitinides [extracellular region]
Outputs: ABCC8:Meglitinides [plasma membrane]
Where:
  Meglitinides = any of nateglinide, AGEE-623ZW, mitiglinide
  nateglinide = nateglinide [Guide to Pharmacology:6833]
  AGEE-623ZW = repaglinide [Guide to Pharmacology:6841]
  mitiglinide = mitiglinide [PubChem Compound:121891]
  ABCC8:Meglitinides = complex of KCNJ11 tetramer:ABCC8:Mg2+:ADP tetramer, Meglitinides
Evidence (PubMed): 11577798, 29108130, 9739505, 15678092, 11716850, 12196472, 31067468, 11264248, 10773014, 12764427, 23992284

Reaction 5: SU drugs bind ABCC8 (in KCNJ11 tetramer:ABCC8:Mg2+:ADP tetramer)
Inputs: KCNJ11 tetramer:ABCC8:Mg2+:ADP tetramer [plasma membrane] + SU drugs [extracellular region]
Outputs: ABCC8:SU drugs [plasma membrane]
Where:
  SU drugs = any of tolbutamide, chlorpropamide, tolazamide, glipizide, gliclazide, glyburide, glimepiride
  tolbutamide = tolbutamide [Guide to Pharmacology:6848]
  chlorpropamide = chlorpropamide [Guide to Pharmacology:6801]
  tolazamide = tolazamide [Guide to Pharmacology:6847]
  glipizide = glipizide [Guide to Pharmacology:6821]
  gliclazide = gliclazide [PubChem Compound:3475]
  glyburide = glibenclamide [Guide to Pharmacology:2414]
  glimepiride = glimepiride [Guide to Pharmacology:6820]
  ABCC8:SU drugs = complex of KCNJ11 tetramer:ABCC8:Mg2+:ADP tetramer, SU drugs
Evidence (PubMed): 11078469, 10526167, 15305887, 9350615, 26517901, 27713388, 3517644, 6435940, 3923453, 10342826, 6019353, 13459201, 30392544, 9726229, 6424440, 18220763, 17259518, 8675920, 12475777

Genes (sub-pathways included) (31): ABCC8, ACSL3, ACSL4, ADRA2A, ADRA2C, CACNA1C, CACNA1D, CACNA1E, CACNA2D2, CACNB2, CD36, GNA11, GNA14, ITPR1, ITPR2, ITPR3, KCNB1, KCNC2, KCNG2, KCNJ11, KCNS3, LOC107050029, PLCB1, PLCB2, PRKACB, RAP1A, RAPGEF3, RAPGEF4, RCJMB04_23b22, SLC2A1, SLC2A2